Pathway: Benzoate degradation - Erysipelothrix inopinata
KEGG pathway eio00362
Organism: Erysipelothrix inopinata (Prokaryotes > Bacteria > other Bacillota > Erysipelothrix)
The steps and any description are KEGG's general ones. This genome's genes are matched to them by orthology.
Class: Metabolism > Xenobiotics biodegradation and metabolism

Reactions:
Catechol => 2-Hydroxymuconate semialdehyde. Catechol + Oxygen <=> 2-Hydroxymuconate semialdehyde (R00816, EC 1.13.11.2). Catalysed by catechol 2,3-dioxygenase: H9L01_03055.
Acetoacetyl-CoA => Acetyl-CoA. 2 Acetyl-CoA <=> CoA + Acetoacetyl-CoA (R00238, EC 2.3.1.9). Catalysed by acetyl-CoA C-acetyltransferase: H9L01_02535.
Glutaconyl-1-CoA => Crotonoyl-CoA. Glutaconyl-1-CoA <=> Crotonoyl-CoA + CO2 (R03028, EC 1.3.8.6, 7.2.4.5). Catalysed by carboxybiotin decarboxylase: H9L01_06275; glutaconyl-CoA/methylmalonyl-CoA decarboxylase subunit gamma: H9L01_06270.
3-Sulfocatechol => 2-Hydroxymuconate. 3-Sulfocatechol + Oxygen + H2O <=> 2-Hydroxymuconate + Sulfite (R07795, EC 1.13.11.2). Catalysed by catechol 2,3-dioxygenase: H9L01_03055.
